AGORA2 Prevotella buccae D17: Pyrimidine catabolism
Organism: Prevotella buccae D17
11 reactions and 14 genes.
Reactions are grouped by the subsystem they have in other AGORA2 strains.

1. dCMP deaminase irreversible
   dCMP + Water + proton → dUMP + Ammonium  (cytoplasm)
   Genes: HMPREF0649_RS01640

2. 5-Nucleotidase (dUMP), EC 3.1.3.5, 3.1.3.89
   dUMP + Water → Deoxyuridine + hydrogenphosphate  (cytoplasm)
   Genes: HMPREF0649_RS05725 or HMPREF0649_RS05720 or WP_004342752.1 or HMPREF0649_RS02690 or HMPREF0649_RS00795
   Rhea 29358; KEGG R02102; MetaNetX MNXR102028

3. dCTP aminohydrolase (dUMP-forming)
   dCTP + 2 Water → dUMP + Ammonium + Diphosphate  (cytoplasm)
   Genes: HMPREF0649_RS02715 or WP_004340846.1
   MetaNetX MNXR93919

4. NAD dependent dihydoorotic acid dehydrogenase
   (S)-dihydroorotate + Nicotinamide adenine dinucleotide → proton + Nicotinamide adenine dinucleotide - reduced + Orotate  (cytoplasm)
   Genes: 575611.3.139_10.peg or 575611.3.140_11.peg

5. DUTP Diphosphatase, EC 3.6.1.-, 3.6.1.23, 3.6.1.9
   dUTP + Water → dUMP + proton + Diphosphate  (cytoplasm)
   Genes: HMPREF0649_RS09665 or WP_004342673.1 or HMPREF0649_RS10430
   Rhea 10251; KEGG R02100; MetaNetX MNXR97822

6. 5-Nucleotidase (UMP), EC 3.1.3.5
   Water + UMP → hydrogenphosphate + Uridine  (cytoplasm)
   Genes: HMPREF0649_RS05720 or HMPREF0649_RS02690 or WP_004342752.1 or HMPREF0649_RS05725
   Rhea 29362; KEGG R00963; MetaNetX MNXR102032

7. 5-Nucleotidase (dCMP), EC 3.1.3.5, 3.1.3.89
   dCMP + Water → Deoxycytidine + hydrogenphosphate  (cytoplasm)
   Genes: HMPREF0649_RS05720 or HMPREF0649_RS02690 or WP_004342752.1 or HMPREF0649_RS05725
   Rhea 29366; KEGG R01664; MetaNetX MNXR102033

8. Deoxycytidine Deaminase, EC 3.5.4.5
   Deoxycytidine + Water + proton → Deoxyuridine + Ammonium  (cytoplasm)
   Genes: HMPREF0649_RS02715 or WP_004340846.1 or HMPREF0649_RS01985
   Rhea 13436; KEGG R02485; MetaNetX MNXR97207

9. 5-Nucleotidase (CMP), EC 3.1.3.5, 3.1.3.91
   CMP + Water → Cytidine + hydrogenphosphate  (cytoplasm)
   Genes: HMPREF0649_RS05725 or HMPREF0649_RS05720 or HMPREF0649_RS02690 or WP_004342752.1
   Rhea 29370; KEGG R00511; MetaNetX MNXR102034

10. Cytidine Deaminase, EC 3.5.4.5
   Cytidine + Water + proton → Ammonium + Uridine  (cytoplasm)
   Genes: WP_004340846.1 or HMPREF0649_RS02715 or HMPREF0649_RS01985
   Rhea 16072; KEGG R01878; MetaNetX MNXR97039

11. 5-Nucleotidase (dTMP), EC 3.1.3.35, 3.1.3.5, 3.1.3.89
   dTMP + Water → hydrogenphosphate + Thymidine  (cytoplasm)
   Genes: HMPREF0649_RS05720 or WP_004342752.1 or HMPREF0649_RS02690 or HMPREF0649_RS05725
   Rhea 11083; KEGG R01569; MetaNetX MNXR102035